External stimuli response > toxic compounds > arsenic > arsenate reductase (ACR2)
Daucus carota, MapMan bin assignment (PLAZA 5.0)

Identifier: 26.7.2.1
Parent bin: External stimuli response > toxic compounds > arsenic

Genes assigned to this bin (1):
- DCAR_017669
